UMP biosynthesis via salvage pathway in Anaerocolumna sedimenticola

Class: Pyrimidine metabolism. Proteins placed by automatic annotation (unreviewed entries).

Sub-pathway: UMP from uracil
Step 1 of 1: uracil phosphoribosyltransferase (EC 2.4.2.9). Genes: upp (Ana3638_10950, A0A6P1TNI0)
  UMP + diphosphate = 5-phospho-alpha-D-ribose 1-diphosphate + uracil [RHEA:13017]
